Ribosome 30S subunit in Geitlerinema PCC 7407

Genome GCF_000317045.1 (Cyanobacteriota); 21 of 21 orthologous groups present.

- RpsA, Ribosomal protein S1 (COG0539): GEI7407_RS01565 (WP_015170373.1, 302 aa), GEI7407_RS05690 (WP_015171184.1, 323 aa)
- RpsB, Ribosomal protein S2 (COG0052): GEI7407_RS12485 (WP_015172546.1, 261 aa)
- RpsC, Ribosomal protein S3 (COG0092): GEI7407_RS04050 (WP_015170854.1, 244 aa)
- RpsD, Ribosomal protein S4 or related protein (COG0522): GEI7407_RS06305 (WP_015171301.1, 202 aa)
- RpsE, Ribosomal protein S5 (COG0098): GEI7407_RS04100 (WP_041268676.1, 174 aa)
- RpsF, Ribosomal protein S6 (COG0360): GEI7407_RS00020 (WP_015170076.1, 106 aa)
- RpsG, Ribosomal protein S7 (COG0049): GEI7407_RS14085 (WP_015172867.1, 156 aa)
- RpsH, Ribosomal protein S8 (COG0096): GEI7407_RS04085 (WP_015170861.1, 133 aa)
- RpsI, Ribosomal protein S9 (COG0103): GEI7407_RS04150 (WP_015170874.1, 137 aa)
- RpsJ, Ribosomal protein S10 (COG0051): GEI7407_RS14100 (WP_015172870.1, 105 aa)
- RpsK, Ribosomal protein S11 (COG0100): GEI7407_RS04130 (WP_015170869.1, 130 aa)
- RpsL, Ribosomal protein S12 (COG0048): GEI7407_RS14080 (WP_015172866.1, 124 aa)
- RpsM, Ribosomal protein S13 (COG0099): GEI7407_RS04125 (WP_015170868.1, 126 aa)
- RpsN, Ribosomal protein S14 (COG0199): GEI7407_RS02280 (WP_015170508.1, 100 aa)
- RpsO, Ribosomal protein S15P/S13E (COG0184): GEI7407_RS08215 (WP_015171681.1, 89 aa)
- RpsP, Ribosomal protein S16 (COG0228): GEI7407_RS16580 (WP_015173356.1, 82 aa)
- RpsQ, Ribosomal protein S17 (COG0186): GEI7407_RS04065 (WP_015170857.1, 83 aa)
- RpsR, Ribosomal protein S18 (COG0238): GEI7407_RS17825 (WP_015173608.1, 71 aa)
- RpsS, Ribosomal protein S19 (COG0185): GEI7407_RS04040 (WP_015170852.1, 92 aa)
- RpsT, Ribosomal protein S20 (COG0268): GEI7407_RS14460 (WP_015172942.1, 101 aa)
- RpsU, Ribosomal protein S21 (COG0828): GEI7407_RS09655 (WP_015171963.1, 62 aa), GEI7407_RS20430 (WP_015173355.1, 59 aa)
